Organism: Streptomyces mimosae. Proteins placed by automatic annotation (unreviewed entries).

Sub-pathway: 4-amino-2-methyl-5-diphosphomethylpyrimidine from 5-amino-1-(5-phospho-D-ribosyl)imidazole
Step 2 of 3: hydroxymethylpyrimidine kinase (EC 2.7.1.49); phosphooxymethylpyrimidine kinase (EC 2.7.4.7). Genes: thiD (FH607_024440, A0A5N6A2H4)
  4-amino-5-hydroxymethyl-2-methylpyrimidine + ATP = 4-amino-2-methyl-5-(phosphooxymethyl)pyrimidine + ADP + H(+) [RHEA:23096]
  4-amino-2-methyl-5-(phosphooxymethyl)pyrimidine + ATP = 4-amino-2-methyl-5-(diphosphooxymethyl)pyrimidine + ADP [RHEA:19893]

Sub-pathway: thiamine phosphate from 4-amino-2-methyl-5-diphosphomethylpyrimidine and 4-methyl-5-(2-phosphoethyl)-thiazole
Step 1 of 1: thiamine phosphate synthase (EC 2.5.1.3). Genes: thiE (FH607_005280, A0A5N6AJ12)
  2-(2-carboxy-4-methylthiazol-5-yl)ethyl phosphate + 4-amino-2-methyl-5-(diphosphooxymethyl)pyrimidine + 2 H(+) = thiamine phosphate + CO2 + diphosphate [RHEA:47848]
  4-methyl-5-(2-phosphooxyethyl)-thiazole + 4-amino-2-methyl-5-(diphosphooxymethyl)pyrimidine + H(+) = thiamine phosphate + diphosphate [RHEA:22328]
  2-[(2R,5Z)-2-carboxy-4-methylthiazol-5(2H)-ylidene]ethyl phosphate + 4-amino-2-methyl-5-(diphosphooxymethyl)pyrimidine + 2 H(+) = thiamine phosphate + CO2 + diphosphate [RHEA:47844]

Sub-pathway: thiamine diphosphate from thiamine phosphate
Step 1 of 1: thiamine-phosphate kinase (EC 2.7.4.16). Genes: thiL (FH607_024435, A0A5N5ZYH1)
  thiamine phosphate + ATP = thiamine diphosphate + ADP [RHEA:15913]

Not placed at a step:
Member: glycine oxidase (EC 1.4.3.19). Genes: thiO (FH607_005245, A0A5N6ALS3)
  glycine + O2 + H2O = glyoxylate + H2O2 + NH4(+) [RHEA:11532]
Member: phosphomethylpyrimidine synthase (EC 4.1.99.17). Genes: thiC (FH607_018445, A0A5N6A760)
  5-amino-1-(5-phospho-beta-D-ribosyl)imidazole + S-adenosyl-L-methionine = 4-amino-2-methyl-5-(phosphooxymethyl)pyrimidine + CO + 5'-deoxyadenosine + formate + L-methionine + 3 H(+) [RHEA:24840]
Member: thiazole synthase (EC 2.8.1.10). Genes: thiG (FH607_005235, A0A5N6AM14)
  [ThiS sulfur-carrier protein]-C-terminal-Gly-aminoethanethioate + 2-iminoacetate + 1-deoxy-D-xylulose 5-phosphate = [ThiS sulfur-carrier protein]-C-terminal Gly-Gly + 2-[(2R,5Z)-2-carboxy-4-methylthiazol-5(2H)-ylidene]ethyl phosphate + 2 H2O + H(+) [RHEA:26297]

Pathway: thiamine diphosphate biosynthesis (cofactor biosynthesis) in Streptomyces mimosae.
